# RNA processing > messenger ribonucleoparticle (mRNP) export > TREX/THO mRNP trafficking complex > mRNA export adaptor activities

Organism: Cenchrus purpureus
Source: MapMan bin assignment (PLAZA 5.0)

RNA processing > messenger ribonucleoparticle (mRNP) export > TREX/THO mRNP trafficking complex > mRNA export adaptor activities > mRNA-binding adaptor (ALY/Tho4) (10):
- GWHGAORA017127
- GWHGAORA036412
- GWHGAORA047149
- GWHGAORA009118
- GWHGAORA055508
- GWHGAORA027123
- GWHGAORA056615
- GWHGAORA053371
- GWHGAORA002160
- GWHGAORA016621

RNA processing > messenger ribonucleoparticle (mRNP) export > TREX/THO mRNP trafficking complex > mRNA export adaptor activities > UAP56-associated factor (UIEF) (1):
GWHGAORA002374

Identifier: 16.10.1.2
Parent bin: RNA processing > messenger ribonucleoparticle (mRNP) export > TREX/THO mRNP trafficking complex
Child terms with annotated genes: RNA processing > messenger ribonucleoparticle (mRNP) export > TREX/THO mRNP trafficking complex > mRNA export adaptor activities > mRNA-binding adaptor (ALY/Tho4) (10); RNA processing > messenger ribonucleoparticle (mRNP) export > TREX/THO mRNP trafficking complex > mRNA export adaptor activities > UAP56-associated factor (UIEF) (1)
